Valine, leucine and isoleucine degradation - Oreochromis niloticus (Nile tilapia)
KEGG pathway onl00280
Organism: Oreochromis niloticus (Nile tilapia) (Eukaryotes > Animals > Fishes > other Teleostei)
Derived from the reference map by orthology, which does not show that the pathway is active here.
Class: Metabolism > Amino acid metabolism

Leucine degradation, leucine => acetoacetate + acetyl-CoA (module M00036, complete in this genome):
Step 1: L-Leucine <=> 4-Methyl-2-oxopentanoate. L-Leucine + 2-Oxoglutarate <=> 4-Methyl-2-oxopentanoate + L-Glutamate (R01090, EC 2.6.1.42). Catalysed by branched-chain amino acid aminotransferase: bcat1 (100707807), bcat2 (100711018).
Step 2: 4-Methyl-2-oxopentanoate + Enzyme N6-(lipoyl)lysine => [Dihydrolipoyllysine-residue (2-methylpropanoyl)transferase] S-(3-methylbutanoyl)dihydrolipoyllysine. 4-Methyl-2-oxopentanoate + Thiamin diphosphate <=> 3-Methyl-1-hydroxybutyl-ThPP + CO2 (R07601, EC 1.2.4.4). Catalysed by 2-oxoisovalerate dehydrogenase E1 component subunit alpha: bckdha (100706080); 2-oxoisovalerate dehydrogenase E1 component subunit beta: bckdhb (100693722). Then: 3-Methyl-1-hydroxybutyl-ThPP + Enzyme N6-(lipoyl)lysine <=> [Dihydrolipoyllysine-residue (2-methylpropanoyl)transferase] S-(3-methylbutanoyl)dihydrolipoyllysine + Thiamin diphosphate (R07602, EC 1.2.4.4). Catalysed by 2-oxoisovalerate dehydrogenase E1 component subunit alpha: bckdha; 2-oxoisovalerate dehydrogenase E1 component subunit beta: bckdhb.
Step 3: [Dihydrolipoyllysine-residue (2-methylpropanoyl)transferase] S-(3-methylbutanoyl)dihydrolipoyllysine => 3-Methylbutanoyl-CoA + Enzyme N6-(dihydrolipoyl)lysine. 3-Methylbutanoyl-CoA + Enzyme N6-(dihydrolipoyl)lysine <=> CoA + [Dihydrolipoyllysine-residue (2-methylpropanoyl)transferase] S-(3-methylbutanoyl)dihydrolipoyllysine (R04097, EC 2.3.1.168). Catalysed by 2-oxoisovalerate dehydrogenase E2 component (dihydrolipoyl transacylase): dbt (100691740).
Step 4: Enzyme N6-(dihydrolipoyl)lysine => Enzyme N6-(lipoyl)lysine. Enzyme N6-(dihydrolipoyl)lysine + NAD+ <=> Enzyme N6-(lipoyl)lysine + NADH + H+ (R07618, EC 1.8.1.4). Catalysed by dihydrolipoyl dehydrogenase: dld (100705559).
Step 5: From the product of step 3: 3-Methylbutanoyl-CoA => 3-Methylcrotonyl-CoA. 3-Methylbutanoyl-CoA + FAD <=> 3-Methylcrotonyl-CoA + FADH2 (R04095, EC 1.3.8.4, 1.3.8.7). Catalysed by acyl-CoA dehydrogenase: acadm (100693621); isovaleryl-CoA dehydrogenase: ivd (100702383).
Step 6: 3-Methylcrotonyl-CoA => 3-Methylglutaconyl-CoA. ATP + 3-Methylcrotonyl-CoA + HCO3- <=> ADP + Orthophosphate + 3-Methylglutaconyl-CoA (R04138, EC 6.4.1.4). Catalysed by 3-methylcrotonyl-CoA carboxylase alpha subunit: mccc1 (100707145); 3-methylcrotonyl-CoA carboxylase beta subunit: mccc2 (100694545), si:ch211-198n5.11 (100697026).
Step 7: 3-Methylglutaconyl-CoA <=> (S)-3-Hydroxy-3-methylglutaryl-CoA. (S)-3-Hydroxy-3-methylglutaryl-CoA <=> 3-Methylglutaconyl-CoA + H2O (R02085, EC 4.2.1.18). Catalysed by methylglutaconyl-CoA hydratase: 100697484, auh (100700973), 102078228.
Step 8: (S)-3-Hydroxy-3-methylglutaryl-CoA => Acetoacetate. (S)-3-Hydroxy-3-methylglutaryl-CoA <=> Acetyl-CoA + Acetoacetate (R01360, EC 4.1.3.4). Catalysed by hydroxymethylglutaryl-CoA lyase: hmgcll1 (100697128), hmgcl (100710578).

Propanoyl-CoA metabolism, propanoyl-CoA => succinyl-CoA (module M00741, complete in this genome):
Step 1: Propanoyl-CoA => (S)-Methylmalonyl-CoA. ATP + Propanoyl-CoA + HCO3- <=> ADP + Orthophosphate + (S)-Methylmalonyl-CoA (R01859, EC 6.4.1.3). Catalysed by propionyl-CoA carboxylase alpha subunit: pcca (100689799); propionyl-CoA carboxylase beta subunit: pccb (100698741).
Step 2: (S)-Methylmalonyl-CoA <=> (R)-Methylmalonyl-CoA. (R)-Methylmalonyl-CoA <=> (S)-Methylmalonyl-CoA (R02765, EC 5.1.99.1). Catalysed by methylmalonyl-CoA/ethylmalonyl-CoA epimerase: mcee (100692528).
Step 3: (R)-Methylmalonyl-CoA <=> Succinyl-CoA (R00833, EC 5.4.99.2). Catalysed by methylmalonyl-CoA mutase: mmut (100708775).

Further reactions:
* 3-Methyl-2-oxobutanoic acid + Thiamin diphosphate => 2-Methyl-1-hydroxypropyl-ThPP. 3-Methyl-2-oxobutanoic acid + Thiamin diphosphate <=> 2-Methyl-1-hydroxypropyl-ThPP + CO2 (R07599, EC 1.2.4.4). Catalysed by 2-oxoisovalerate dehydrogenase E1 component subunit alpha: bckdha; 2-oxoisovalerate dehydrogenase E1 component subunit beta: bckdhb.
* 2-Methyl-1-hydroxypropyl-ThPP + Enzyme N6-(lipoyl)lysine <=> [Dihydrolipoyllysine-residue (2-methylpropanoyl)transferase] S-(2-methylpropanoyl)dihydrolipoyllysine + Thiamin diphosphate (R07600, EC 1.2.4.4). Catalysed by 2-oxoisovalerate dehydrogenase E1 component subunit alpha: bckdha; 2-oxoisovalerate dehydrogenase E1 component subunit beta: bckdhb.
* (S)-3-Methyl-2-oxopentanoic acid + Thiamin diphosphate => 2-Methyl-1-hydroxybutyl-ThPP. (S)-3-Methyl-2-oxopentanoic acid + Thiamin diphosphate <=> 2-Methyl-1-hydroxybutyl-ThPP + CO2 (R07603, EC 1.2.4.4). Catalysed by 2-oxoisovalerate dehydrogenase E1 component subunit alpha: bckdha; 2-oxoisovalerate dehydrogenase E1 component subunit beta: bckdhb.
* Enzyme N6-(lipoyl)lysine + 2-Methyl-1-hydroxybutyl-ThPP => [Dihydrolipoyllysine-residue (2-methylpropanoyl)transferase] S-(2-methylbutanoyl)dihydrolipoyllysine + Thiamin diphosphate. 2-Methyl-1-hydroxybutyl-ThPP + Enzyme N6-(lipoyl)lysine <=> [Dihydrolipoyllysine-residue (2-methylpropanoyl)transferase] S-(2-methylbutanoyl)dihydrolipoyllysine + Thiamin diphosphate (R07604, EC 1.2.4.4). Catalysed by 2-oxoisovalerate dehydrogenase E1 component subunit alpha: bckdha; 2-oxoisovalerate dehydrogenase E1 component subunit beta: bckdhb.
* [Dihydrolipoyllysine-residue (2-methylpropanoyl)transferase] S-(2-methylbutanoyl)dihydrolipoyllysine => (S)-2-Methylbutanoyl-CoA + Enzyme N6-(dihydrolipoyl)lysine. (S)-2-Methylbutanoyl-CoA + Enzyme N6-(dihydrolipoyl)lysine <=> CoA + [Dihydrolipoyllysine-residue (2-methylpropanoyl)transferase] S-(2-methylbutanoyl)dihydrolipoyllysine (R03174, EC 2.3.1.168). Catalysed by 2-oxoisovalerate dehydrogenase E2 component (dihydrolipoyl transacylase): dbt.
* (S)-2-Methylbutanoyl-CoA => 2-Methylbut-2-enoyl-CoA. (S)-2-Methylbutanoyl-CoA + Acceptor <=> 2-Methylbut-2-enoyl-CoA + Reduced acceptor (R03172, EC 1.3.8.1, 1.3.8.5, 1.3.8.7). Catalysed by butyryl-CoA dehydrogenase: acads (100699540); acyl-CoA dehydrogenase: acadm; short-chain 2-methylacyl-CoA dehydrogenase: acadsb (100692418).
* 2-Methylbut-2-enoyl-CoA => (2S,3S)-3-Hydroxy-2-methylbutanoyl-CoA. (2S,3S)-3-Hydroxy-2-methylbutanoyl-CoA <=> 2-Methylbut-2-enoyl-CoA + H2O (R04204, EC 4.2.1.17). Catalysed by enoyl-CoA hydratase: echs1 (100689827); enoyl-CoA hydratase / 3-hydroxyacyl-CoA dehydrogenase / 3,2-trans-enoyl-CoA isomerase: ehhadh (100709434); enoyl-CoA hydratase / long-chain 3-hydroxyacyl-CoA dehydrogenase: hadhab (100703423), hadhaa (100704158).
* (2S,3S)-3-Hydroxy-2-methylbutanoyl-CoA <=> 2-Methylacetoacetyl-CoA. (2S,3S)-3-Hydroxy-2-methylbutanoyl-CoA + NAD+ <=> 2-Methylacetoacetyl-CoA + NADH + H+ (R04203, EC 1.1.1.178, 1.1.1.35). Catalysed by 3-hydroxyacyl-CoA dehydrogenase: hadh (100704813); enoyl-CoA hydratase / 3-hydroxyacyl-CoA dehydrogenase / 3,2-trans-enoyl-CoA isomerase: ehhadh; 3-hydroxyacyl-CoA dehydrogenase / 3-hydroxy-2-methylbutyryl-CoA dehydrogenase: hsd17b10 (100708936).
* 2-Methylacetoacetyl-CoA => Propanoyl-CoA + Acetyl-CoA. Propanoyl-CoA + Acetyl-CoA <=> CoA + 2-Methylacetoacetyl-CoA (R00927, EC 2.3.1.16). Catalysed by acetyl-CoA acyltransferase 2: acaa2 (100699406); acetyl-CoA acyltransferase: hadhb (100709781); acetyl-CoA acyltransferase 1: acaa1 (100709821).
* Acetyl-CoA <=> Acetoacetyl-CoA. 2 Acetyl-CoA <=> CoA + Acetoacetyl-CoA (R00238, EC 2.3.1.16, 2.3.1.9). Catalysed by acetyl-CoA C-acetyltransferase: acat2 (100691111), acat1 (100702912); acetyl-CoA acyltransferase 2: acaa2; acetyl-CoA acyltransferase: hadhb; acetyl-CoA acyltransferase 1: acaa1.
* Acetyl-CoA + Acetoacetyl-CoA => (S)-3-Hydroxy-3-methylglutaryl-CoA. (S)-3-Hydroxy-3-methylglutaryl-CoA + CoA <=> Acetyl-CoA + H2O + Acetoacetyl-CoA (R01978, EC 2.3.3.10). Catalysed by hydroxymethylglutaryl-CoA synthase: hmgcs1 (100712075).
* [Dihydrolipoyllysine-residue (2-methylpropanoyl)transferase] S-(2-methylpropanoyl)dihydrolipoyllysine => 2-Methylpropanoyl-CoA + Enzyme N6-(dihydrolipoyl)lysine. 2-Methylpropanoyl-CoA + Enzyme N6-(dihydrolipoyl)lysine <=> CoA + [Dihydrolipoyllysine-residue (2-methylpropanoyl)transferase] S-(2-methylpropanoyl)dihydrolipoyllysine (R02662, EC 2.3.1.168). Catalysed by 2-oxoisovalerate dehydrogenase E2 component (dihydrolipoyl transacylase): dbt.
* 2-Methylpropanoyl-CoA => 2-Methylprop-2-enoyl-CoA. 2-Methylpropanoyl-CoA + Acceptor <=> 2-Methylprop-2-enoyl-CoA + Reduced acceptor (R02661, EC 1.3.8.1, 1.3.8.5, 1.3.8.7, 1.3.99.-). Catalysed by butyryl-CoA dehydrogenase: acads; acyl-CoA dehydrogenase: acadm; short-chain 2-methylacyl-CoA dehydrogenase: acadsb; isobutyryl-CoA dehydrogenase: acad8 (100696213).
* 2-Methylprop-2-enoyl-CoA => (S)-3-Hydroxyisobutyryl-CoA. 2-Methylprop-2-enoyl-CoA + H2O <=> (S)-3-Hydroxyisobutyryl-CoA (R04224, EC 4.2.1.17). Catalysed by enoyl-CoA hydratase: echs1; enoyl-CoA hydratase / 3-hydroxyacyl-CoA dehydrogenase / 3,2-trans-enoyl-CoA isomerase: ehhadh; enoyl-CoA hydratase / long-chain 3-hydroxyacyl-CoA dehydrogenase: hadhab, hadhaa.
* (S)-3-Hydroxyisobutyryl-CoA => (S)-3-Hydroxyisobutyrate. (S)-3-Hydroxyisobutyryl-CoA + H2O <=> CoA + (S)-3-Hydroxyisobutyrate (R05064, EC 3.1.2.4). Catalysed by 3-hydroxyisobutyryl-CoA hydrolase: hibch (100690782).
* (S)-3-Hydroxyisobutyrate <=> (S)-Methylmalonate semialdehyde. (S)-3-Hydroxyisobutyrate + NAD+ <=> (S)-Methylmalonate semialdehyde + NADH + H+ (R05066, EC 1.1.1.31). Catalysed by 3-hydroxyisobutyrate dehydrogenase: hibadhb (100691671), hibadha (100696541).
* (S)-Methylmalonate semialdehyde => Methylmalonate. (S)-Methylmalonate semialdehyde + NAD+ + H2O <=> Methylmalonate + NADH + H+ (R03869, EC 1.2.1.3). Catalysed by aldehyde dehydrogenase (NAD+): 100693723, aldh3a2b (100698670), aldh16a1 (100705854), aldh2 (100707184), 102078289; aldehyde dehydrogenase family 9 member A1: aldh9a1b (100703463), 100707441, 102082725, aldh9a1a.1 (109194280), 109196929; aldehyde dehydrogenase family 7 member A1: aldh7a1 (100699093).
* Methylmalonate => (R)-Methylmalonyl-CoA. Methylmalonate + CoA + ATP <=> (R)-Methylmalonyl-CoA + AMP + Diphosphate (R03383, EC 6.2.1.-). Catalysed by malonyl-CoA/methylmalonyl-CoA synthetase: acsf3 (100707810).
* (S)-Methylmalonate semialdehyde => Methylmalonate. Methylmalonate + Hydrogen peroxide <=> (S)-Methylmalonate semialdehyde + Oxygen + H2O (R03871, EC 1.2.3.1). Catalysed by aldehyde oxidase: aox6 (100708434).
* 3-Methylcrotonyl-CoA <=> 3-Hydroxyisovaleryl-CoA. 3-Hydroxyisovaleryl-CoA <=> 3-Methylcrotonyl-CoA + H2O (R04137, EC 4.2.1.17). Catalysed by enoyl-CoA hydratase: echs1; enoyl-CoA hydratase / 3-hydroxyacyl-CoA dehydrogenase / 3,2-trans-enoyl-CoA isomerase: ehhadh; enoyl-CoA hydratase / long-chain 3-hydroxyacyl-CoA dehydrogenase: hadhab, hadhaa.
* Acetoacetate <=> Acetoacetyl-CoA. Succinyl-CoA + Acetoacetate <=> Succinate + Acetoacetyl-CoA (R00410, EC 2.8.3.5). Catalysed by 3-oxoacid CoA-transferase: oxct1a (100706017).
* Acetoacetate => Acetoacetyl-CoA. ATP + Acetoacetate + CoA <=> AMP + Diphosphate + Acetoacetyl-CoA (R01357, EC 6.2.1.16). Catalysed by acetoacetyl-CoA synthetase: aacs (100692833).
* L-Valine <=> 3-Methyl-2-oxobutanoic acid. L-Valine + 2-Oxoglutarate <=> 3-Methyl-2-oxobutanoic acid + L-Glutamate (R01214, EC 2.6.1.42). Catalysed by branched-chain amino acid aminotransferase: bcat1, bcat2.
* (R)-3-Amino-2-methylpropanoate <=> 2-Methyl-3-oxopropanoate. (R)-3-Amino-2-methylpropanoate + Pyruvate <=> 2-Methyl-3-oxopropanoate + L-Alanine (R02050, EC 2.6.1.40). Catalysed by alanine-glyoxylate transaminase / (R)-3-amino-2-methylpropionate-pyruvate transaminase: agxt2 (100701752), 100702026.
* 2-Methyl-3-oxopropanoate => Propanoyl-CoA. 2-Methyl-3-oxopropanoate + CoA + NAD+ <=> Propanoyl-CoA + CO2 + NADH + H+ (R00922, EC 1.2.1.27). Catalysed by malonate-semialdehyde dehydrogenase (acetylating) / methylmalonate-semialdehyde dehydrogenase: 100706096, aldh6a1 (100708820).
* L-Isoleucine => (S)-3-Methyl-2-oxopentanoic acid. L-Isoleucine + H2O + Oxygen <=> (S)-3-Methyl-2-oxopentanoic acid + Ammonia + Hydrogen peroxide (R02197, EC 1.4.3.2). Catalysed by L-amino-acid oxidase: 100695605, il4i1 (100697201), 100703044, 100703315, 100707943.
* L-Isoleucine <=> (S)-3-Methyl-2-oxopentanoic acid. L-Isoleucine + 2-Oxoglutarate <=> (S)-3-Methyl-2-oxopentanoic acid + L-Glutamate (R02199, EC 2.6.1.42). Catalysed by branched-chain amino acid aminotransferase: bcat1, bcat2.
* L-3-Aminoisobutanoate <=> (S)-Methylmalonate semialdehyde. L-3-Aminoisobutanoate + 2-Oxoglutarate <=> (S)-Methylmalonate semialdehyde + L-Glutamate (R04188, EC 2.6.1.22). Catalysed by 4-aminobutyrate aminotransferase / (S)-3-amino-2-methylpropionate transaminase: abat (100698450).

Compounds on the reference map, across all species:
Acetyl-CoA; Thiamin diphosphate; Succinyl-CoA; Propanoyl-CoA; L-Leucine; 3-Methyl-2-oxobutanoic acid; Acetoacetate; L-Valine; 4-Methyl-2-oxopentanoate; Acetoacetyl-CoA; 2-Methyl-3-oxopropanoate; (S)-3-Hydroxy-3-methylglutaryl-CoA; L-Isoleucine; 2-Methylpropanoyl-CoA; (S)-3-Methyl-2-oxopentanoic acid; (S)-Methylmalonyl-CoA; (R)-3-Amino-2-methylpropanoate; (R)-Methylmalonyl-CoA; Methylmalonate; 3-Methylbutanoyl-CoA; 3-Methylcrotonyl-CoA; 3-Methylglutaconyl-CoA; L-3-Aminoisobutanoate; 2-Methylacetoacetyl-CoA; 2-Methylbut-2-enoyl-CoA; 2-Methylprop-2-enoyl-CoA; (2S,3S)-3-Hydroxy-2-methylbutanoyl-CoA; Branched chain fatty acid; 3-Hydroxyisovaleryl-CoA; (S)-3-Hydroxyisobutyryl-CoA; (S)-3-Hydroxyisobutyrate; (S)-Methylmalonate semialdehyde; Enzyme N6-(lipoyl)lysine; Enzyme N6-(dihydrolipoyl)lysine; 3-Methyl-1-hydroxybutyl-ThPP; [Dihydrolipoyllysine-residue (2-methylpropanoyl)transferase] S-(3-methylbutanoyl)dihydrolipoyllysine; 2-Methyl-1-hydroxypropyl-ThPP; [Dihydrolipoyllysine-residue (2-methylpropanoyl)transferase] S-(2-methylpropanoyl)dihydrolipoyllysine; 2-Methyl-1-hydroxybutyl-ThPP; [Dihydrolipoyllysine-residue (2-methylpropanoyl)transferase] S-(2-methylbutanoyl)dihydrolipoyllysine; (S)-2-Methylbutanoyl-CoA; 3-Hydroxyisovalerate

Modules complete in this genome:
* Leucine degradation, leucine => acetoacetate + acetyl-CoA (M00036)
* Propanoyl-CoA metabolism, propanoyl-CoA => succinyl-CoA (M00741)

Related pathways:
* Citrate cycle (TCA cycle); Pyrimidine metabolism; Valine, leucine and isoleucine biosynthesis; Propanoate metabolism; Terpenoid backbone biosynthesis
